Organism: Pseudorhizobium banfieldiae NT-26, genome GCF_000967425.1 (Alphaproteobacteria); 20 of 24 orthologous groups of one pathway present.

- CysG, Uroporphyrinogen-III C-methyltransferase (COG0007; EC 2.1.1.107): NT26_RS07865 (WP_052638257.1, 478 aa), NT26_RS14940 (WP_052639851.1, 263 aa), NT26_RS15315 (WP_052639987.1, 499 aa)
- CobF, Precorrin-2 methylase (COG2243; EC 2.1.1.130): NT26_RS14905 (WP_052639840.1, 245 aa)
- CobJ, Precorrin-3B methylase (COG1010; EC 2.1.1.131): NT26_RS14910 (WP_052639842.1, 254 aa)
- CobM, Precorrin-4 methylase (COG2875; EC 2.1.1.133;EC 2.1.1.271): NT26_RS14930 (WP_052639850.1, 260 aa)
- CobK, Precorrin-6x reductase (COG2099; EC 1.3.1.54): NT26_RS14915 (WP_052639844.1, 250 aa)
- CobL, Precorrin-6B methylase 1 (COG2241; EC 2.1.1.132): NT26_RS14920 (WP_244467620.1, 417 aa)
- CobL, Precorrin-6B methylase 2 (COG2242; EC 2.1.1.132): NT26_RS14920 (WP_244467620.1, 417 aa)
- CobH, Precorrin-8X methylmutase CbiC/CobH (COG2082; EC 5.4.99.61): NT26_RS14900 (WP_052639838.1, 209 aa)
- CobB, Cobyrinic acid a,c-diamide synthase (COG1797; EC 6.3.5.9;EC6.3.5.11): NT26_RS14945 (WP_052639853.1, 440 aa)
- CobN, Cobalamin biosynthesis protein CobN, Mg-chelatase (COG1429; EC 6.6.1.2): NT26_RS14890 (WP_052639834.1, 1107 aa)
- CobT2, Cobalamin biosynthesis cobaltochelatase CobT subunit (COG4547; EC 6.6.1.2): NT26_RS16370 (WP_052640327.1, 632 aa)
- BtuR, ATP:corrinoid adenosyltransferase (COG2109; EC 2.5.1.17): NT26_RS14865 (WP_082077712.1, 204 aa)
- PduO, Cob(II)alamin adenosyltransferase (COG2096; EC 2.5.1.17): NT26_RS16220 (WP_052640297.1, 190 aa)
- CobQ, Cobyric acid synthase (COG1492; EC 6.3.5.10): NT26_RS14860 (WP_052639823.1, 485 aa)
- CbiB, Cobalamin biosynthesis protein CobD/CbiB (COG1270; EC 6.3.1.10): NT26_RS14855 (WP_052639821.1, 322 aa)
- CobU, Adenosyl cobinamide kinase/adenosyl cobinamide phosphate guanylyltransferase (COG2087; EC 2.7.7.62;EC 2.7.1.156): NT26_RS09520 (WP_052638577.1, 171 aa)
- CobS, Cobalamin synthase CobS (adenosylcobinamide-GDP ribazoletransferase) (COG0368; EC 2.7.8.26): NT26_RS08055 (WP_052641969.1, 260 aa)
- CbiG, Cobalt-precorrin 5A hydrolase (COG2073; EC 3.7.1.12): NT26_RS14925 (WP_052639848.1, 128 aa)
- CbiD, Cobalt-precorrin-5B methyltransferase (COG1903; EC 2.1.1.195): NT26_RS14935 (WP_052642234.1, 369 aa)
- CobT, NaMN:DMB phosphoribosyltransferase (COG2038; EC 2.4.2.21): NT26_RS08060 (WP_052638291.1, 338 aa)
Not found in this genome: CobY (COG2266), CbiK (COG4822), SirB (COG2138), CbiZ (COG1865)

Pathway or system: Cobalamine/B12 biosynthesis.
